Predicted complex C3orf18-DNAJC14
Organism: Homo sapiens
Complex Portal accession: CPX-14435

Components:
DNAJC14 (DnaJ homolog subfamily C member 14, UniProt Q6Y2X3)
C3orf18 (Uncharacterized protein C3orf18, UniProt Q9UK00)

hu.MAP: huMAP3_01220.1
Evidence: machine learning method evidence used in automatic assertion (ECO:0008004)